AMP biosynthesis via de novo pathway in Candidatus Desulfofervidus auxilii

Class: Purine metabolism. Proteins placed by automatic annotation (unreviewed entries).

Sub-pathway: AMP from IMP
Step 1 of 2: adenylosuccinate synthase (EC 6.3.4.4). Genes: purA (HS1_002260, A0A7U4TJ03)
  IMP + L-aspartate + GTP = N(6)-(1,2-dicarboxyethyl)-AMP + GDP + phosphate + 2 H(+) [RHEA:15753]
Step 2 of 2: adenylosuccinate lyase (EC 4.3.2.2). Genes: HS1_001503 (A0A7U4QL37)
  (2S)-2-[5-amino-1-(5-phospho-beta-D-ribosyl)imidazole-4-carboxamido]succinate = 5-amino-1-(5-phospho-beta-D-ribosyl)imidazole-4-carboxamide + fumarate [RHEA:23920]
  N(6)-(1,2-dicarboxyethyl)-AMP = fumarate + AMP [RHEA:16853]
